Transport, Outer Membrane Porin in Thioalkalivibrio paradoxus ARh 1
Subsystem of EMBL GEMs Thioalkalivibrio paradoxus ARh 1, a genome-scale metabolic model of Thioalkalivibrio paradoxus ARh 1. It holds 46 reactions and 3 genes.
The model file names no subsystems; reactions are grouped by the subsystem or pathway that their identifiers have in BiGG, VMH, KEGG or MetaCyc, so a group may be only a fragment of its pathway.

- Acetate [extracellular space] <=> Acetate [periplasm]. Acetate transport via diffusion (extracellular to periplasm), encoded by WP_006746962.1 or WP_041483448.1.
- Agmatine [extracellular space] <=> Agmatine [periplasm]. Agmatine transport via diffusion (extracellular to periplasm), no gene assigned.
- D-Alanyl-D-alanine [extracellular space] <=> D-Alanyl-D-alanine [periplasm]. D-alanyl-D-alanine (DalaDala) transport via diffusion (extracellular to periplasm), no gene assigned.
- L-Arginine [extracellular space] <=> L-Arginine [periplasm]. L-arginine transport via diffusion (extracellular to periplasm), no gene assigned.
- Arsenite [extracellular space] <=> Arsenite [periplasm]. Arsenite transport via diffusion (extracellular to periplasm), no gene assigned.
- Butyrate (n-C4:0) [extracellular space] <=> Butyrate (n-C4:0) [periplasm]. Butyrate transport via diffusion (extracellular to periplasm), encoded by WP_006746962.1 or WP_041483448.1.
- Calcium [extracellular space] <=> Calcium [periplasm]. Calcium (Ca+2) transport via diffusion (extracellular to periplasm) (EC 3.6.3.8), encoded by WP_006746962.1 or WP_041483448.1.
- Cadmium [extracellular space] <=> Cadmium [periplasm]. Cadmium (Cd+2) transport via diffusion (extracellular to periplasm), encoded by WP_006746962.1 or WP_041483448.1.
- Choline [extracellular space] <=> Choline [periplasm]. Choline transport via diffusion (extracellular to periplasm), no gene assigned.
- Chloride [extracellular space] <=> Chloride [periplasm]. Chloride (Cl-1) transport via diffusion (extracellular to periplasm), encoded by WP_006746962.1 or WP_041483448.1.
- CO2 [extracellular space] <=> CO2 [periplasm]. CO2 transport via diffusion (extracellular to periplasm), encoded by WP_006746962.1 or WP_041483448.1.
- Co2+ [extracellular space] <=> Co2+ [periplasm]. Cobalt (Co+2) transport via diffusion (extracellular to periplasm), encoded by WP_006746962.1 or WP_041483448.1.
- Cu2+ [extracellular space] <=> Cu2+ [periplasm]. Copper (Cu+2) transport via diffusion (extracellular to periplasm), encoded by WP_006746962.1 or WP_041483448.1.
- Ethanol [extracellular space] <=> Ethanol [periplasm]. Ethanol transport via diffusion (extracellular to periplasm), encoded by WP_006746962.1 or WP_041483448.1.
- Fe2+ [extracellular space] <=> Fe2+ [periplasm]. Iron (II) transport via diffusion (extracellular to periplasm), encoded by WP_006746962.1 or WP_041483448.1.
- Fe3+ [extracellular space] <=> Fe3+ [periplasm]. Iron (III) transport via diffusion (extracellular to periplasm), encoded by WP_006746962.1 or WP_041483448.1.
- Formamide [extracellular space] <=> Formamide [periplasm]. Formamide transport via diffusion extracellular to periplasm, no gene assigned.
- Formate [extracellular space] <=> Formate [periplasm]. Formate transport via diffusion (extracellular to periplasm), encoded by WP_006746962.1 or WP_041483448.1.
- Sn-Glycero-3-phosphoethanolamine [extracellular space] <=> Sn-Glycero-3-phosphoethanolamine [periplasm]. Glycero-3-phosphoethanolamine transport via diffusion (extracellular to periplasm), no gene assigned.
- D-Glucose [extracellular space] <=> D-Glucose [periplasm]. Glucose transport via diffusion (extracellular to periplasm), no gene assigned.
- D-Glucuronate [extracellular space] <=> D-Glucuronate [periplasm]. D-glucuronat transport via diffusion (extracellular to periplasm), encoded by WP_006746962.1 or WP_041483448.1.
- Glycerol [extracellular space] <=> Glycerol [periplasm]. Glycerol transport via diffusion (extracellular to periplasm), encoded by WP_006746962.1 or WP_041483448.1.
- H2O [extracellular space] <=> H2O [periplasm]. H2O transport via diffusion (extracellular to periplasm), encoded by WP_006746962.1 or WP_006747032.1 or WP_041483448.1 (can also be spontaneous).
- H2 [extracellular space] <=> H2 [periplasm]. Hydrogen transport via diffusion (extracellular to periplasm), encoded by WP_006746962.1 or WP_041483448.1.
- H+ [extracellular space] <=> H+ [periplasm]. Proton transport via diffusion (extracellular to periplasm), encoded by WP_006746962.1 or WP_041483448.1.
- Hypoxanthine [extracellular space] <=> Hypoxanthine [periplasm]. Hypoxanthine transport via diffusion (extracellular to periplasm), encoded by WP_006746962.1 or WP_041483448.1.
- L-Isoleucine [extracellular space] <=> L-Isoleucine [periplasm]. L-isoleucine transport via diffusion (extracellular to periplasm), encoded by WP_006746962.1 or WP_041483448.1.
- Potassium [extracellular space] <=> Potassium [periplasm]. Potassium transport via diffusion (extracellular to periplasm), encoded by WP_006746962.1 or WP_041483448.1.
- L-Leucine [extracellular space] <=> L-Leucine [periplasm]. L-leucine transport via diffusion (extracellular to periplasm), encoded by WP_006746962.1 or WP_041483448.1.
- Methanol [extracellular space] <=> Methanol [periplasm]. Methanol transport via diffusion (extracellular to periplasm), encoded by WP_006746962.1 or WP_041483448.1.
- Magnesium [extracellular space] <=> Magnesium [periplasm]. Magnesium (Mg+2) transport via diffusion (extracellular to periplasm), encoded by WP_006746962.1 or WP_041483448.1.
- Mn2+ [extracellular space] <=> Mn2+ [periplasm]. Manganese (Mn+2) transport via diffusion (extracellular to periplasm), encoded by WP_006746962.1 or WP_041483448.1.
- Molybdate [extracellular space] <=> Molybdate [periplasm]. Molybdate transport via diffusion (extracellular to periplasm), encoded by WP_006746962.1 or WP_041483448.1.
- Sodium [extracellular space] <=> Sodium [periplasm]. Sodium transport via diffusion (extracellular to periplasm), encoded by WP_006746962.1 or WP_041483448.1.
- Ammonium [extracellular space] <=> Ammonium [periplasm]. Ammonia transport via diffusion (extracellular to periplasm), encoded by WP_006746962.1 or WP_041483448.1 (can also be spontaneous).
- Nickel [extracellular space] <=> Nickel [periplasm]. Nickel transport via diffusion (extracellular to periplasm), encoded by WP_006746962.1 or WP_041483448.1.
- Nitrite [extracellular space] <=> Nitrite [periplasm]. Nitrite transport via diffusion (extracellular to periplasm), encoded by WP_006746962.1 or WP_041483448.1.
- Nitrate [extracellular space] <=> Nitrate [periplasm]. Nitrate transport via diffusion (extracellular to periplasm), encoded by WP_006746962.1 or WP_041483448.1.
- Phosphate [extracellular space] <=> Phosphate [periplasm]. Phosphate transport via diffusion (extracellular to periplasm), encoded by WP_006746962.1 or WP_041483448.1.
- Propionate (n-C3:0) [extracellular space] <=> Propionate (n-C3:0) [periplasm]. Propionate transport via diffusion, encoded by WP_006746962.1 or WP_041483448.1.
- L-Prolinylglycine [extracellular space] <=> L-Prolinylglycine [periplasm]. L-Prolinylglycine transport via diffusion (extracellular to periplasm), no gene assigned.
- Pyruvate [extracellular space] <=> Pyruvate [periplasm]. Pyruvate transport via diffusion (extracellular to periplasm), encoded by WP_006746962.1 or WP_041483448.1.
- Sulfate [extracellular space] <=> Sulfate [periplasm]. Sulfate transport via diffusion (extracellular to periplasm), encoded by WP_006746962.1 or WP_041483448.1.
- Thiosulfate [extracellular space] <=> Thiosulfate [periplasm]. Thiosulfate transport via diffusion (extracellular to periplasm), encoded by WP_006746962.1 or WP_041483448.1.
- L-Valine [extracellular space] <=> L-Valine [periplasm]. L-valine transport via diffusion (extracellular to periplasm), encoded by WP_006746962.1 or WP_041483448.1.
- Zinc [extracellular space] <=> Zinc [periplasm]. Zinc (Zn+2) transport via diffusion (extracellular to periplasm), encoded by WP_006746962.1 or WP_041483448.1.

Genes: WP_006746962.1, WP_041483448.1, WP_006747032.1